A KEGG organism pathway
Organism: Snodgrassella alvi (Prokaryotes > Bacteria > Betaproteobacteria > Snodgrassella)
Projected from a reference pathway through KEGG orthologs, so not all of it need apply to this organism.
Only part of this genome's gene assignments is listed here.

Reaction sequence 1:
Step 1: L-Glutamate => L-Glutamyl 5-phosphate. ATP + L-Glutamate <=> ADP + L-Glutamyl 5-phosphate (R00239, EC 2.7.2.11). Catalysed by glutamate 5-kinase: SALWKB2_0084.
Step 2: L-Glutamyl 5-phosphate => L-Glutamate 5-semialdehyde. L-Glutamate 5-semialdehyde + Orthophosphate + NADP+ <=> L-Glutamyl 5-phosphate + NADPH + H+ (R03313, EC 1.2.1.41). Catalysed by glutamate-5-semialdehyde dehydrogenase: SALWKB2_1456.
Step 3: L-Glutamate 5-semialdehyde <=> (S)-1-Pyrroline-5-carboxylate. L-Glutamate 5-semialdehyde <=> (S)-1-Pyrroline-5-carboxylate + H2O (R03314). Non-enzymatic.
Step 4: (S)-1-Pyrroline-5-carboxylate <=> L-Proline. L-Proline + NADP+ <=> (S)-1-Pyrroline-5-carboxylate + NADPH + H+ (R01251, EC 1.5.1.2). Catalysed by pyrroline-5-carboxylate reductase: SALWKB2_0228.

Reaction sequence 2 (genes listed for only part of it):
Step 1: L-Arginine => Agmatine. Reaction R00566.
Step 2: Agmatine => Putrescine. Reaction R01157.
Step 3: New starting compound: S-Adenosyl-L-methionine => S-Adenosylmethioninamine. S-Adenosyl-L-methionine + H+ <=> S-Adenosylmethioninamine + CO2 (R00178, EC 4.1.1.50). Catalysed by S-adenosylmethionine decarboxylase: SALWKB2_0420.
Step 4: S-Adenosylmethioninamine + Putrescine => Spermidine. S-Adenosylmethioninamine + Putrescine <=> 5'-Methylthioadenosine + Spermidine (R01920, EC 2.5.1.16). Catalysed by spermidine synthase: SALWKB2_0415, SALWKB2_1590.

Further reactions:
  (S)-1-Pyrroline-5-carboxylate <=> L-Proline. L-Proline + NAD+ <=> (S)-1-Pyrroline-5-carboxylate + NADH + H+ (R01248, EC 1.5.1.2). Catalysed by pyrroline-5-carboxylate reductase: SALWKB2_0228.
  Putrescine => 4-Aminobutyraldehyde. Putrescine + Pyruvate <=> 4-Aminobutyraldehyde + L-Alanine (R08714, EC 2.6.1.113). Catalysed by putrescine---pyruvate transaminase: SALWKB2_1043.
  L-1-Pyrroline-3-hydroxy-5-carboxylate => Hydroxyproline. Hydroxyproline + NAD+ <=> L-1-Pyrroline-3-hydroxy-5-carboxylate + NADH + H+ (R03291, EC 1.5.1.2). Catalysed by pyrroline-5-carboxylate reductase: SALWKB2_0228.
  L-1-Pyrroline-3-hydroxy-5-carboxylate => Hydroxyproline. Hydroxyproline + NADP+ <=> L-1-Pyrroline-3-hydroxy-5-carboxylate + NADPH + H+ (R03293, EC 1.5.1.2). Catalysed by pyrroline-5-carboxylate reductase: SALWKB2_0228.
  Peptide => L-Proline. Peptide + H2O <=> L-Proline + Peptide (R00135, EC 3.4.11.5). Catalysed by proline iminopeptidase: SALWKB2_0552.

Name of this pathway: Arginine and proline metabolism - Snodgrassella alvi
KEGG pathway salv00330
Class: Metabolism > Amino acid metabolism

Modules complete in this genome:
  Proline biosynthesis, glutamate => proline (M00015)
